Organism: Paenibacillus phyllosphaerae. Proteins placed by automatic annotation (unreviewed entries).

Other members. Genes: FHS18_006547 (A0A7W5B682)

Pathway: acetoin degradation (ketone degradation) in Paenibacillus phyllosphaerae.
